Phytohormone action > signalling peptides > NCRP (non-cysteine-rich-peptide) category > CIF-peptide activity > CIF-precursor polypeptide
Brassica napus, MapMan bin assignment (PLAZA 5.0)

Identifier: 11.10.1.4.2
Parent bin: Phytohormone action > signalling peptides > NCRP (non-cysteine-rich-peptide) category > CIF-peptide activity

Genes assigned to this bin (12):
- A01p03880
- A03p63030
- A07p11230
- A08p16710
- A08p25640
- A10p32100
- C01p04190
- C03p75070
- C03p85630
- C07p16980
- C07p60660
- C09p72820
